External stimuli response > pathogen > defense mechanisms > systemic acquired resistance (SAR) > regulatory protein (SNI1)
Oryza brachyantha, MapMan bin assignment (PLAZA 5.0)

Identifier: 26.9.3.1.3
Parent bin: External stimuli response > pathogen > defense mechanisms > systemic acquired resistance (SAR)

Genes assigned to this bin (1):
- LOC102706993 (negative regulator of systemic acquired resistance SNI1)
